Amino sugar and nucleotide sugar metabolism in unclassified Roseburia (metagenomic species pangenome msp_0371)
Subsystem of Gut microbiome atlas model msp_0371, a genome-scale metabolic model of unclassified Roseburia (metagenomic species pangenome msp_0371). It holds 19 reactions.
The model file names no subsystems; reactions are grouped by the subsystem or pathway that their identifiers have in BiGG, VMH, KEGG or MetaCyc, so a group may be only a fragment of its pathway.

1. Hexosaminidase (rxn00016), EC 3.2.1.52
   H2O + Chitobiose → 2 N-Acetyl-D-glucosamine  (cytosol)

2. N-Acetyl-D-glucosamine-6-phosphate amidohydrolase (rxn01484), EC 3.5.1.25
   H2O + N-Acetyl-D-glucosamine 6-phosphate → Acetate + D-Glucosamine phosphate  (cytosol)

3. D-Glucosamine-6-phosphate ketol-isomerase(deaminating) (rxn00552), EC 3.5.99.6
   H2O + D-Glucosamine phosphate ⇌ NH3 + D-fructose-6-phosphate  (cytosol)

4. D-Glucosamine 1-phosphate 1,6-phosphomutase (rxn01485), EC 5.4.2.10, 5.4.2.2
   D-Glucosamine1-phosphate ⇌ D-Glucosamine phosphate  (cytosol)

5. CTP:N-acylneuraminate cytidylyltransferase (rxn02943), EC 2.7.7.43
   CTP + NeuNGc → PPi + CMP-NeuNGc  (cytosol)

6. N-Acetylneuraminate 9-phosphate pyruvate-lyase (rxn03064), EC 2.5.1.56, 2.5.1.57
   H2O + Phosphoenolpyruvate + N-Acetylmannosamine 6-phosphate → Phosphate + H+ + N-Acetylneuraminate 9-phosphate  (cytosol)

7. Acetyl-CoA:D-glucosamine-1-phosphate N-acetyltransferase (rxn03638), EC 2.3.1.157, 2.3.1.4
   Acetyl-CoA + D-Glucosamine1-phosphate → CoA + H+ + N-Acetyl-D-glucosamine1-phosphate  (cytosol)

8. UTP:N-acetyl-alpha-D-glucosamine-1-phosphate uridylyltransferase (rxn00293), EC 2.7.7.23
   UTP + N-Acetyl-D-glucosamine1-phosphate ⇌ PPi + UDP-N-acetylglucosamine  (cytosol)

9. UDP-N-acetyl-D-glucosamine 4-epimerase (rxn00295), EC 5.1.3.7
   UDP-N-acetylglucosamine ⇌ UDP-N-acetyl-D-galactosamine  (cytosol)

10. rxn04703, EC 1.1.1.-
   H2O + 2 NAD + UDP-N-acetyl-D-galactosamine → 2 NADH + 3 H+ + UDP-N-acetyl-D-galactosaminuronic acid  (cytosol)

11. UDP-N-acetyl-D-glucosamine 2-epimerase (rxn00297), EC 5.1.3.14
   UDP-N-acetylglucosamine ⇌ UDP-N-acetyl-D-mannosamine  (cytosol)

12. rxn01953, EC 3.1.4.-, 5.1.3.14
   H2O + UDP-N-acetyl-D-mannosamine → UDP + N-Acetyl-D-mannosamine  (cytosol)

13. N-Acetylneuraminate pyruvate-lyase (pyruvate-phosphorylating) (rxn01316), EC 2.5.1.56, 4.1.3.19
   H2O + Phosphoenolpyruvate + N-Acetyl-D-mannosamine → Phosphate + H+ + Neu5Ac  (cytosol)

14. CTP:N-acylneuraminate cytidylyltransferase (rxn00827), EC 2.7.7.43
   CTP + Neu5Ac → PPi + CMP-N-acetylneuraminate  (cytosol)

15. UDP-N-acetyl-D-mannosamine:NAD+ 1-oxidoreductase (rxn02377), EC 1.1.1.-
   H2O + 2 NAD + UDP-N-acetyl-D-mannosamine → 2 NADH + 3 H+ + UDP-N-acetyl-D-mannosaminouronate  (cytosol)

16. Phosphoenolpyruvate:UDP-N-acetyl-D-glucosamine (rxn00461), EC 2.5.1.7
   UDP-N-acetylglucosamine + Phosphoenolpyruvate ⇌ Phosphate + H+ + UDP-N-acetylglucosamine enolpyruvate  (cytosol)

17. UDP-N-acetylmuramate:NADP+ oxidoreductase (rxn02284), EC 1.1.1.158
   NADH + H+ + UDP-N-acetylglucosamine enolpyruvate → NAD + UDP-MurNAc  (cytosol)

18. UDP-N-acetylmuramate:NADP+ oxidoreductase (rxn02285), EC 1.1.1.158
   NADPH + H+ + UDP-N-acetylglucosamine enolpyruvate → NADP + UDP-MurNAc  (cytosol)

19. rxn07476, EC 2.7.8.-
   Undecaprenylphosphate + UDP-L-Ara4FN ⇌ UDP + Undecaprenyl phosphate alpha-L-Ara4FN  (cytosol)